Vesicle trafficking > post-Golgi trafficking > vesicle tethering > RAB-GTPase membrane association > RAB-GTPase GDP-dissociation inhibitor (RAB-GDI)
Carpinus fangiana, MapMan bin assignment (PLAZA 5.0)

Identifier: 22.3.4.4.2
Parent bin: Vesicle trafficking > post-Golgi trafficking > vesicle tethering > RAB-GTPase membrane association

Genes assigned to this bin (2):
- Cfa005733
- Cfa008537
